Protein biosynthesis > ribosome biogenesis > rRNA biosynthesis > RNA endonuclease (FCF1)
Lactuca sativa, MapMan bin assignment (PLAZA 5.0)

Identifier: 17.1.1.7
Parent bin: Protein biosynthesis > ribosome biogenesis > rRNA biosynthesis

Genes assigned to this bin (2):
- Lsat_1_v5_gn_2_67120
- Lsat_1_v5_gn_4_34121
